# Arginine biosynthesis - Leptospira kobayashii
KEGG pathway lkb00220
Organism: Leptospira kobayashii (Prokaryotes > Bacteria > Spirochaetota > Leptospira)
Projected from a reference pathway through KEGG orthologs, so not all of it need apply to this organism.
Class: Metabolism > Amino acid metabolism

## Ornithine biosynthesis, glutamate => ornithine (module M00028, complete in this genome)
1. L-Glutamate => N-Acetyl-L-glutamate. Acetyl-CoA + L-Glutamate <=> CoA + N-Acetyl-L-glutamate (R00259, EC 2.3.1.1). Catalysed by glutamate N-acetyltransferase / amino-acid N-acetyltransferase: argJ (LPTSP3_g33740).
2. N-Acetyl-L-glutamate => N-Acetyl-L-glutamate 5-phosphate. ATP + N-Acetyl-L-glutamate <=> ADP + N-Acetyl-L-glutamate 5-phosphate (R02649, EC 2.7.2.8). Catalysed by acetylglutamate kinase: LPTSP3_g17200, argB (LPTSP3_g38310).
3. N-Acetyl-L-glutamate 5-phosphate => N-Acetyl-L-glutamate 5-semialdehyde. N-Acetyl-L-glutamate 5-semialdehyde + Orthophosphate + NADP+ <=> N-Acetyl-L-glutamate 5-phosphate + NADPH + H+ (R03443, EC 1.2.1.38). Catalysed by N-acetyl-gamma-glutamyl-phosphate reductase: argC (LPTSP3_g14390).
4. N-Acetyl-L-glutamate 5-semialdehyde => N-Acetylornithine. N-Acetylornithine + 2-Oxoglutarate <=> N-Acetyl-L-glutamate 5-semialdehyde + L-Glutamate (R02283, EC 2.6.1.11). Catalysed by acetylornithine/N-succinyldiaminopimelate aminotransferase: argD (LPTSP3_g23770).
5. N-Acetylornithine <=> L-Ornithine. N-Acetylornithine + L-Glutamate <=> L-Ornithine + N-Acetyl-L-glutamate (R02282, EC 2.3.1.35). Catalysed by glutamate N-acetyltransferase / amino-acid N-acetyltransferase: argJ.

## Arginine biosynthesis, ornithine => arginine (module M00844, complete in this genome)
1. Carbamoyl phosphate + L-Ornithine => L-Citrulline. Carbamoyl phosphate + L-Ornithine <=> Orthophosphate + L-Citrulline (R01398, EC 2.1.3.3). Catalysed by ornithine carbamoyltransferase: argF (LPTSP3_g25180).
2. L-Citrulline + L-Aspartate => N-(L-Arginino)succinate. ATP + L-Citrulline + L-Aspartate <=> AMP + Diphosphate + N-(L-Arginino)succinate (R01954, EC 6.3.4.5). Catalysed by argininosuccinate synthase: argG (LPTSP3_g00780).
3. N-(L-Arginino)succinate => L-Arginine + Fumarate. N-(L-Arginino)succinate <=> Fumarate + L-Arginine (R01086, EC 4.3.2.1). Catalysed by argininosuccinate lyase: argH (LPTSP3_g19130).

## Ornithine-ammonia cycle (module M00978, partly present)
1. Ammonia => L-Glutamine. ATP + L-Glutamate + Ammonia <=> ADP + Orthophosphate + L-Glutamine (R00253, EC 6.3.1.2). Catalysed by glutamine synthetase: glnA (LPTSP3_g13660).
2. L-Glutamine => Carbamoyl phosphate. 2 ATP + L-Glutamine + HCO3- + H2O <=> 2 ADP + Orthophosphate + L-Glutamate + Carbamoyl phosphate (R00575, EC 6.3.5.5). Catalysed by carbamoyl-phosphate synthase large subunit: carB (LPTSP3_g12230), LPTSP3_g34880; carbamoyl-phosphate synthase small subunit: carA (LPTSP3_g27410).
3. Carbamoyl phosphate => L-Citrulline. Reaction R01398 (argF), as in step 1 of module M00844.
4. L-Citrulline => N-(L-Arginino)succinate. Reaction R01954 (argG), as in step 2 of module M00844.
5. N-(L-Arginino)succinate => L-Arginine. Reaction R01086 (argH), as in step 3 of module M00844.
6. L-Arginine => CO2 + Ammonia. Reaction R13308. No gene is listed for this step.

## Further reactions
L-Glutamine => Ammonia. L-Glutamine + H2O <=> L-Glutamate + Ammonia (R00256, EC 3.5.1.2, 6.3.5.5). Catalysed by glutaminase: glsA (LPTSP3_g08940); carbamoyl-phosphate synthase large subunit: carB, LPTSP3_g34880; carbamoyl-phosphate synthase small subunit: carA; phosphoribosylformylglycinamidine synthase subunit PurQ / glutaminase: purQ (LPTSP3_g20060).
2-Oxoglutarate => L-Glutamate. L-Aspartate + 2-Oxoglutarate <=> Oxaloacetate + L-Glutamate (R00355, EC 2.6.1.1). Catalysed by aspartate aminotransferase: LPTSP3_g08710.

## Modules complete in this genome
Ornithine biosynthesis, glutamate => ornithine (M00028)
Arginine biosynthesis, ornithine => arginine (M00844)
